Mureine biosynthesis in Mageeibacillus indolicus UPII9-5

Genome GCF_000025225.2 (Clostridia); 10 of 11 orthologous groups present.

- MurA, UDP-N-acetylglucosamine enolpyruvyl transferase (COG0766; EC 2.5.1.7): HMPREF0868_RS02115 (WP_012993067.1, 425 aa)
- MurB, UDP-N-acetylmuramate dehydrogenase (COG0812; 1.3.1.98): HMPREF0868_RS02195 (WP_012993079.1, 337 aa)
- MurC, UDP-N-acetylmuramate-alanine ligase (COG0773; EC 6.3.2.8): HMPREF0868_RS03915 (WP_012993402.1, 498 aa)
- MurD, UDP-N-acetylmuramoylalanine-D-glutamate ligase (COG0771; EC 6.3.2.9): HMPREF0868_RS07850 (WP_012993167.1, 1019 aa)
- MurE, UDP-N-acetylmuramyl tripeptide synthase (COG0769; EC 6.3.2.13): HMPREF0868_RS04025 (WP_012993424.1, 513 aa), HMPREF0868_RS08020 (WP_012993802.1, 641 aa)
- MurF, UDP-N-acetylmuramyl pentapeptide synthase (COG0770; EC 6.3.2.10): HMPREF0868_RS06540 (WP_012993941.1, 553 aa)
- Rfe, UDP-N-acetylmuramyl pentapeptide phosphotransferase/UDP-N-acetylglucosamine-1-phosphate transferase (COG0472; EC 2.7.8.13): HMPREF0868_RS06535 (WP_012993940.1, 334 aa)
- MurG, UDP-N-acetylglucosamine:LPS N-acetylglucosamine transferase (COG0707; EC 2.4.1.227): HMPREF0868_RS06525 (WP_012993938.1, 392 aa)
- DdlA, D-alanine-D-alanine ligase (COG1181; EC 6.3.2.4): HMPREF0868_RS06470 (WP_012993927.1, 371 aa)
- Alr, Alanine racemase (COG0787; EC 5.1.1.1): HMPREF0868_RS00810 (WP_012992809.1, 386 aa)
Not found in this genome: MurI (COG0796)
